Path2Models BMID000000142047: beta-Alanine metabolism
Organism: Candida albicans (strain SC5314 / ATCC MYA-2876)
14 reactions and 26 genes.
The model assigns no subsystems; reactions are grouped by the KEGG pathway of their KEGG reaction, so a group may be only a fragment of its pathway. Arrows are two-way because the pipeline did not curate directions.

- H2O + 4-ammoniobutanal + NAD(+) <=> 2 H(+) + NADH(2-) + 4-aminobutanoate in the intracellular. 4-aminobutanal:NAD+ 1-oxidoreductase (EC 1.2.1.-, 1.2.1.19, 1.2.1.3), encoded by CaO19_13228 or CaO19_5806.
- CoA + 3-oxopropanoate + NAD(+) <=> NADH(2-) + CO(2) + acetyl-CoA(4-) in the intracellular. 3-Oxopropanoate:NAD+ oxidoreductase (decarboxylating, CoA-acetylating) (EC 1.2.1.-, 1.2.1.18, 1.2.1.27), encoded by CaO19_742 or CaO19_8361.
- CO(2) + acetyl-CoA(4-) + NADPH <=> CoA + 3-oxopropanoate + NADP(+) in the intracellular. 3-Oxopropanoate:NADP+ oxidoreductase (decarboxylating, CoA-acetylating) (EC 1.2.1.-, 1.2.1.18), encoded by CaO19_742 or CaO19_8361.
- 3-oxopropanoate + L-glutamate <=> beta-alanine zwitterion + 2-oxoglutarate in the intracellular. beta-alanine:2-oxoglutarate aminotransferase (EC 2.6.1.19, 2.6.1.55), encoded by CaO19_8421 or CaO19_8474 or CaO19_854.
- H(+) + diphosphate(3-) + AMP + (R)-pantothenate <=> beta-alanine zwitterion + ATP + (R)-pantoate in the intracellular. (R)-Pantoate:beta-alanine ligase (AMP-forming) (EC 6.3.2.1), encoded by CaO19_163 or CaO19_7797.
- H(+) + L-aspartate(1-) <=> CO(2) + beta-alanine zwitterion in the intracellular. L-aspartate 1-carboxy-lyase (beta-alanine-forming) (EC 4.1.1.11, 4.1.1.15), encoded by CaO19_1153 or CaO19_12848 or CaO19_5393 or CaO19_8745.
- H2O + 3-ammoniopropanal + NAD(+) <=> 2 H(+) + NADH(2-) + beta-alanine zwitterion in the intracellular. 3-aminopropanal:NAD+ oxidoreductase (EC 1.2.1.-, 1.2.1.19, 1.2.1.3, 1.2.1.5, 1.2.1.8), encoded by CaO19_13228 or CaO19_5806 or CaO19_13683 or CaO19_6306.
- 3-oxopropanoate + L-alanine zwitterion <=> beta-alanine zwitterion + pyruvate in the intracellular. L-Alanine:3-oxopropanoate aminotransferase (EC 2.6.1.18), encoded by CaO19_8421 or CaO19_8474 or CaO19_854.
- H(+) + 5'-S-methyl-5'-thioadenosine + spermine(4+) <=> spermidine(3+) + S-adenosylmethioninaminium in the intracellular. S-adenosylmethioninamine:spermidine 3-aminopropyltransferase (EC 2.5.1.16, 2.5.1.22), encoded by CaO19_2250 or CaO19_9790.
- H2O + dioxygen + spermine(4+) <=> spermidine(3+) + hydrogen peroxide + 3-ammoniopropanal in the intracellular. spermidine:oxygen oxidoreductase (spermidine-forming) (EC 1.5.3.13, 1.5.3.16, 1.5.3.17), encoded by CaO19_12058 or CaO19_4589.
- H2O + propane-1,3-diamine + dioxygen <=> NH4(+) + hydrogen peroxide + 3-ammoniopropanal in the intracellular. primary-amine oxidase (EC 1.4.3.21, 1.4.3.22, 1.4.3.6), encoded by CaO19_10662 or CaO19_13206 or CaO19_3152 or CaO19_5784.
- putrescine + hydrogen peroxide + 3-ammoniopropanal <=> spermidine(3+) + H2O + dioxygen in the intracellular. spermidine:oxygen oxidoreductase (3-aminopropanal-forming) (EC 1.5.3.13, 1.5.3.17), encoded by CaO19_12058 or CaO19_4589.
- H(+) + propionyl-CoA(4-) + FAD <=> H(+) + FADH2 + acryloyl-CoA(4-) in the intracellular. Propanoyl-CoA:(acceptor) 2,3-oxidoreductase (EC 1.3.8.7, 1.3.99.3), encoded by CaO19_7288.
- H(+) + CoA + 3-hydroxypropanoate <=> 3-hydroxypropanoyl-CoA(4-) + H2O in the intracellular. R03158 (EC 3.1.2.4), encoded by CaO19_10547 or CaO19_3029.

Genes: CaO19_13228, CaO19_5806, CaO19_2250, CaO19_9790, CaO19_7288, CaO19_10547, CaO19_3029, CaO19_742, CaO19_8361, CaO19_8421, CaO19_8474, CaO19_854, CaO19_163, CaO19_7797, CaO19_1153, CaO19_12848, CaO19_5393, CaO19_8745, CaO19_10662, CaO19_13206, CaO19_3152, CaO19_5784, CaO19_13683, CaO19_6306, CaO19_12058, CaO19_4589